Organism: Nocardia mexicana. Proteins placed by automatic annotation (unreviewed entries).

Sub-pathway: IMP from 5-formamido-1-(5-phospho-D-ribosyl)imidazole-4-carboxamide
Step 1 of 1: IMP cyclohydrolase (EC 3.5.4.10); phosphoribosylaminoimidazolecarboxamide formyltransferase (EC 2.1.2.3). Genes: purH (DFR68_104262, A0A370HB20)
  IMP + H2O = 5-formamido-1-(5-phospho-D-ribosyl)imidazole-4-carboxamide [RHEA:18445]
  (6R)-10-formyltetrahydrofolate + 5-amino-1-(5-phospho-beta-D-ribosyl)imidazole-4-carboxamide = 5-formamido-1-(5-phospho-D-ribosyl)imidazole-4-carboxamide + (6S)-5,6,7,8-tetrahydrofolate [RHEA:22192]

Sub-pathway: N(1)-(5-phospho-D-ribosyl)glycinamide from 5-phospho-alpha-D-ribose 1-diphosphate
Step 1 of 2: amidophosphoribosyltransferase (EC 2.4.2.14). Genes: purF (DFR68_109311, A0A370GUW8)
  5-phospho-beta-D-ribosylamine + L-glutamate + diphosphate = 5-phospho-alpha-D-ribose 1-diphosphate + L-glutamine + H2O [RHEA:14905]
Step 2 of 2: phosphoribosylamine--glycine ligase (EC 6.3.4.13). Genes: purD (DFR68_109277, A0A370GUA1)
  5-phospho-beta-D-ribosylamine + glycine + ATP = N(1)-(5-phospho-beta-D-ribosyl)glycinamide + ADP + phosphate + H(+) [RHEA:17453]

Sub-pathway: N(2)-formyl-N(1)-(5-phospho-D-ribosyl)glycinamide from N(1)-(5-phospho-D-ribosyl)glycinamide (10-formyl THF route)
Step 1 of 1: phosphoribosylglycinamide formyltransferase 1 (EC 2.1.2.2). Genes: purN (DFR68_104263, A0A370H7R6)
  N(1)-(5-phospho-beta-D-ribosyl)glycinamide + (6R)-10-formyltetrahydrofolate = N(2)-formyl-N(1)-(5-phospho-beta-D-ribosyl)glycinamide + (6S)-5,6,7,8-tetrahydrofolate + H(+) [RHEA:15053]

Sub-pathway: 5-amino-1-(5-phospho-D-ribosyl)imidazole from N(2)-formyl-N(1)-(5-phospho-D-ribosyl)glycinamide
Step 1 of 2: phosphoribosylformylglycinamidine synthase (EC 6.3.5.3). Genes: purS (DFR68_109297, A0A370GUC2), purL (DFR68_109305, A0A370GUC8)
  N(2)-formyl-N(1)-(5-phospho-beta-D-ribosyl)glycinamide + L-glutamine + ATP + H2O = 2-formamido-N(1)-(5-O-phospho-beta-D-ribosyl)acetamidine + L-glutamate + ADP + phosphate + H(+) [RHEA:17129]
Step 1 of 2: phosphoribosylformylglycinamidine synthase (EC 6.3.5.3); glutaminase (EC 3.5.1.2). Genes: purQ (DFR68_109298, A0A370GUD2)
  N(2)-formyl-N(1)-(5-phospho-beta-D-ribosyl)glycinamide + L-glutamine + ATP + H2O = 2-formamido-N(1)-(5-O-phospho-beta-D-ribosyl)acetamidine + L-glutamate + ADP + phosphate + H(+) [RHEA:17129]
  L-glutamine + H2O = L-glutamate + NH4(+) [RHEA:15889]
Step 2 of 2: phosphoribosylformylglycinamidine cyclo-ligase (EC 6.3.3.1). Genes: purM (DFR68_109318, A0A370GUF1)
  2-formamido-N(1)-(5-O-phospho-beta-D-ribosyl)acetamidine + ATP = 5-amino-1-(5-phospho-beta-D-ribosyl)imidazole + ADP + phosphate + H(+) [RHEA:23032]

Sub-pathway: 5-amino-1-(5-phospho-D-ribosyl)imidazole-4-carboxylate from 5-amino-1-(5-phospho-D-ribosyl)imidazole (N5-CAIR route)
Step 1 of 2: 5-(carboxyamino)imidazole ribonucleotide synthase (EC 6.3.4.18). Genes: purK (DFR68_1286, A0A370GIA0)
  5-amino-1-(5-phospho-beta-D-ribosyl)imidazole + hydrogencarbonate + ATP = 5-carboxyamino-1-(5-phospho-D-ribosyl)imidazole + ADP + phosphate + 2 H(+) [RHEA:19317]
Step 2 of 2: 5-(carboxyamino)imidazole ribonucleotide mutase (EC 5.4.99.18). Genes: purE (DFR68_1287, A0A370GE96)
  5-carboxyamino-1-(5-phospho-D-ribosyl)imidazole + H(+) = 5-amino-1-(5-phospho-D-ribosyl)imidazole-4-carboxylate [RHEA:13193]

Sub-pathway: 5-amino-1-(5-phospho-D-ribosyl)imidazole-4-carboxamide from 5-amino-1-(5-phospho-D-ribosyl)imidazole-4-carboxylate
Step 1 of 2: phosphoribosylaminoimidazolesuccinocarboxamide synthase (EC 6.3.2.6). Genes: purC (DFR68_102551, A0A370HGY4)
  5-amino-1-(5-phospho-D-ribosyl)imidazole-4-carboxylate + L-aspartate + ATP = (2S)-2-[5-amino-1-(5-phospho-beta-D-ribosyl)imidazole-4-carboxamido]succinate + ADP + phosphate + 2 H(+) [RHEA:22628]
Step 2 of 2: adenylosuccinate lyase (EC 4.3.2.2). Genes: DFR68_109281 (A0A370GUT9)
  N(6)-(1,2-dicarboxyethyl)-AMP = fumarate + AMP [RHEA:16853]
  (2S)-2-[5-amino-1-(5-phospho-beta-D-ribosyl)imidazole-4-carboxamido]succinate = 5-amino-1-(5-phospho-beta-D-ribosyl)imidazole-4-carboxamide + fumarate [RHEA:23920]

Sub-pathway: formate from 10-formyl-5,6,7,8-tetrahydrofolate
Step 1 of 1: formyltetrahydrofolate deformylase (EC 3.5.1.10). Genes: purU (DFR68_104547, A0A370H8H4)
  (6R)-10-formyltetrahydrofolate + H2O = (6S)-5,6,7,8-tetrahydrofolate + formate + H(+) [RHEA:19833]

Pathway: IMP biosynthesis via de novo pathway (purine metabolism) in Nocardia mexicana.
